DTTP biosynthesis in Sarcophilus harrisii

Class: Pyrimidine metabolism. Proteins placed by automatic annotation (unreviewed entries).

Member: thymidylate synthase (EC 2.1.1.45). Genes: TYMS (G3VK27)
  dUMP + (6R)-5,10-methylene-5,6,7,8-tetrahydrofolate = 7,8-dihydrofolate + dTMP [RHEA:12104]
